A KEGG organism pathway
Organism: Candidatus Puniceispirillum marinum (Prokaryotes > Bacteria > Alphaproteobacteria > Puniceispirillum)
Projected from a reference pathway through KEGG orthologs, so not all of it need apply to this organism.
Only part of this genome's gene assignments is listed here.

## Genes
* SAR116_2323: DNA ligase (NAD+) [K01972; EC 6.5.1.2]
* SAR116_0520: DNA polymerase III, alpha subunit [K02337; EC 2.7.7.7]
* SAR116_1557: DNA polymerase III, beta subunit [K02338; EC 2.7.7.7]
* SAR116_0629: DNA polymerase III, chi subunit [K02339; EC 2.7.7.7]
* SAR116_1651: DNA polymerase III, delta subunit [K02340; EC 2.7.7.7]
* SAR116_0357: ATPase involved in DNA replication [K02341; EC 2.7.7.7]
* SAR116_0118: DNA polymerase III, epsilon subunit [K02342; EC 2.7.7.7]
* SAR116_1636: DNA polymerase III, epsilon subunit and related 3'-5' exonuclease [K02342; EC 2.7.7.7]
* SAR116_1489: replication factor C conserved domain:ATP/GTP-binding site motif A [K02343; EC 2.7.7.7]
* SAR116_0400: Single-stranded DNA-binding protein [K03111]
* SAR116_1141: DNA mismatch repair enzyme [K03572]
* SAR116_1136: Exonuclease VII large subunit [K03601; EC 3.1.11.6]
* SAR116_1067: exodeoxyribonuclease VII, small subunit [K03602; EC 3.1.11.6]
* SAR116_2321: DNA helicase II [K03657; EC 5.6.2.4]

The pathway described above: Mismatch repair - Candidatus Puniceispirillum marinum
KEGG pathway apb03430
Class: Genetic Information Processing > Replication and repair

DNA mismatch repair (MMR) is a highly conserved biological pathway that plays a key role in maintaining genomic stability. MMR corrects DNA mismatches generated during DNA replication, thereby preventing mutations from becoming permanent in dividing cells. MMR also suppresses homologous recombination and was recently shown to play a role in DNA damage signaling. Defects in MMR are associated with genome-wide instability, predisposition to certain types of cancer including HNPCC, resistance to certain chemotherapeutic agents, and abnormalities in meiosis and sterility in mammalian systems. The Escherichia coli MMR pathway has been extensively studied and is well characterized. In E. coli, the mismatch-activated MutS-MutL-ATP complex licenses MutH to incise the nearest unmethylated GATC sequence. UvrD and an exonuclease generate a gap. This gap is filled by pol III and DNA ligase. The GATC sites are then methylated by Dam. Several human MMR proteins have been identified based on their homology to E. coli MMR proteins. These include human homologs of MutS and MutL. Although E. coli MutS and MutL proteins are homodimers, human MutS and MutL homologs are heterodimers. The role of hemimethylated dGATC sites as a signal for strand discrimination is not conserved from E. coli to human. Human MMR is presumed to be nick-directed in vivo, and is thought to discriminate daughter and template strands using a strand-specific nick.
